Cellular respiration > pyruvate oxidation > mitochondrial pyruvate dehydrogenase complex > regulation
Chara braunii, MapMan bin assignment (PLAZA 5.0)

Identifier: 2.2.1.4
Parent bin: Cellular respiration > pyruvate oxidation > mitochondrial pyruvate dehydrogenase complex
Child terms with annotated genes: Cellular respiration > pyruvate oxidation > mitochondrial pyruvate dehydrogenase complex > regulation > pyruvate dehydrogenase kinase (1)

Cellular respiration > pyruvate oxidation > mitochondrial pyruvate dehydrogenase complex > regulation > pyruvate dehydrogenase kinase (1):
CBR_g238
